Phenylalanine metabolism in Mycobacterium europaeum CSUR P1344
Subsystem of EMBL GEMs Mycobacterium europaeum CSUR P1344, a genome-scale metabolic model of Mycobacterium europaeum CSUR P1344. It holds 3 reactions and 6 genes.
The model file names no subsystems; reactions are grouped by the subsystem or pathway that their identifiers have in BiGG, VMH, KEGG or MetaCyc, so a group may be only a fragment of its pathway.

1. Phenylacetyl-CoA oxygenase/reductase
   H2 + O2 + Phenylacetyl-CoA → 1,2-Dihydroxy-1,2-dihydrophenylacetyl-CoA  (cytosol)
   Genes: WP_085243248.1 and WP_085243250.1 and WP_090418036.1 and WP_090418040.1 and WP_090418043.1

2. L-Phenylalanine carboxy-lyase, EC 4.1.1.53
   H+ + L-Phenylalanine → CO2 + Phenethylamine  (cytosol)
   Genes: WP_085238738.1

3. Phenethylamine oxidase, EC 1.4.3.6
   H2O + O2 + Phenethylamine → Hydrogen peroxide + Ammonium + Phenylacetaldehyde  (cytosol)